Organism: Camellia sinensis
Source: TeaCyc enzyme list, placed on PMN pathways by enzyme name (computationally predicted pathway/genome database)

Reactions in order:
1. L-selenocysteine + S-adenosyl-L-methionine => Se-methyl-L-selenocysteine + S-adenosyl-L-homocysteine + H+ (EC 2.1.1.280)
   enzyme: selenocysteine methyltransferase, encoded by CSS0004386, CSS0010339, CSS0045268, CSS0049904, CSS0050363
2. Se-methyl-L-selenocysteine + H2O => methaneselenol + pyruvate + ammonium (EC 4.4.1.11)
   no enzyme is linked to this step in the database

Genes (5): CSS0004386, CSS0010339, CSS0045268, CSS0049904, CSS0050363

The pathway described above is: seleno-amino acid detoxification and volatilization III

Identifier: PWY-6933
Synonyms: Se volatilization III; Se-amino acid detoxification and volatilization III; selenium volatilization III; seleno-compound volatilization III; dimethyldiselenide biosynthesis; DMeDSe biosynthesis; DMDSe biosynthesis
Pathway class: Seleno-Amino Acid Detoxification
Linked pathways: L-selenocysteine -> seleno-amino acid biosynthesis (plants)
Evidence in the reference record: computational

Summary (from the reference record of this pathway):
General Background Selenium is an essential micronutrient for animals and humans but has not yet been proven to be an essential micronutrient for land plants [PMID 11683552, 16307305]. There is evidence, however, of Chlamydomonas proteins that contains a selenocysteine residue suggesting that algal species might also require Se0 [PMID 17105189, 12110581]. The health requirement of Se0 for humans and animals can be met by crops and forage plants that contain selenocompounds. Helianthus annuus among the oilseed crops was shown to be a good source for this micronutrient [PMID 15012198]. In addition, there is evidence that certain seleno-compounds, including selenomethylselenocysteine, have anti-carcinogenic properties [PMID 21213327, 14748935]. Despite its importance as a micronutrient, higher concentrations of Se0 are toxic to humans, other animals, and plants largely because transporters and enzymes involved in sulfur and sulfo-compound metabolism can often erroneously substitute Se0 for sulfur and can misincorporate seleno-amino acids into proteins [PMID 21913064, 12753978, 16661781]. In general, plants take up both selenate and selenite from soil. A series of reduction steps converts selenate to selenide / hydrogen selenide and this is assimilated into the seleno-amino acids selenocysteine and selenomethionine [PMID 19309459]. In Se accumulator plants, these seleno-amino acids may be modified to create organic seleno-compounds for storage. Seasonal weeds like Silene gallica and Avena sterilis ludoviciana along with perennial weeds like Cirsium arvense employ this strategy and accumulate high amounts of Se0 [PMID 19800657]. Se accumulation can help to protect plants against attacks by prairie dogs, insects, and fungi (see refs in [PMID 21628258]). Other plants, like Arabidopsis thaliana col generate seleno-compounds as well, but rather than storing them, they transform them into less toxic volatile compounds such as dimethyl diselenide (DMDSe) that can then be released from the plants [PMID 10759525]. This process is also called phytovolatilization [PMID 19656903]. While these strategies directly benefit the plants that employ them, they can also be put to use for the phytoremediation of seleniferous soils that contain dangerously high amounts of Se0. Numerous insights into endogenous seleno-compound metabolism in plants have been gained through efforts to engineer plants that show improved selenium phytoremediation abilities [PMID 15005814, 19800657, 19893365, 17445958, 10759525]. About this pathway To reduce the risk of misincorporating selenocysteine into proteins, this compound can be methylated to form the non-coding seleno-amino acid selenomethylselenocysteine. Some Se hyperaccumulating plants may contain very high levels of this compound. In addition Se-non-accumulators and accumulators may also further metabolize selenomethylselenocysteine to produce the volatile dimethyl diselenide. For example, this compound, and not dimethyl selenide appears to be the only seleno-volatile compound produced by the hyperaccumulator Astragalus bisulcatus whereas both are made by Brassica juncea [PMID 14671009]. The exact steps involved in this pathway have not been elucidated. It is possible that a series of reactions involving first a selenium methylselenocysteine selenoxide intermediate and then a methaneseleniol intermediate are required, similar to the enzymatic steps observed for dimethyldisulfide biosynthesis [PMID 16307305]. It is also possible that some of the selenocysteine can be shunted toward dimethyl selenide production if enzymes such as the bacterial thiopurine methyltransferase are found to occur in plants [PMID 12003960, 16307305]. Selenocysteine may also be used to form L-γ-glutamyl-Se-methylselenocysteine as this compound has been seen to accumulate in Arabidopsis over-expressing a selenocysteine methyltransferase enzyme and natively, in the hyperaccumulator Astragalus bisulcatus [PMID 5370015, 16307305].
